Chromatin organisation > nucleosome remodeling > CHD chromatin remodeling activities > CHD3-type chromatin remodeling factor (PKL/PKR)
Glycine max, MapMan bin assignment (MapMan store resource 533)

Identifier: 12.4.7.2
Parent bin: Chromatin organisation > nucleosome remodeling > CHD chromatin remodeling activities

Genes assigned to this bin (5):
- LOC100790230 (CHD3-type chromatin-remodeling factor PICKLE)
- LOC100815815 (protein CHROMATIN REMODELING 4)
- LOC100779829 (CHD3-type chromatin-remodeling factor PICKLE)
- LOC100804203 (CHD3-type chromatin-remodeling factor PICKLE)
- LOC100793933 (protein CHROMATIN REMODELING 4)
